superpathway of phospholipid biosynthesis II (plants)

Organism: Oryza sativa japonica
Source: OryzaCyc PMN 17 (computationally predicted pathway/genome database)

Steps:
[CDP-diacylglycerol biosynthesis I]
1. glycerone phosphate + NAD(P)H + H+ => sn-glycerol 3-phosphate + NAD(P)+ (EC 1.1.1.94; GLYC3PDEHYDROGBIOSYN-RXN)
   no enzyme is linked to this step in the database
2. an acyl-CoA + sn-glycerol 3-phosphate => a 2-lysophosphatidate + coenzyme A (EC 2.3.1.15; RXN-1381)
   enzyme: glycerol-3-phosphate 1-O-acyltransferase, encoded by Os01g0855000, Os11g0679700, Os01g0299300, Os05g0448300, Os05g0280500, Os03g0832800, Os10g0413400, Os03g0166600, Os05g0457800, Os01g0329000, Os03g0735900, Os12g0563000, Os03g0182600, Os11g0278300, Os10g0577900, Os01g0631400, Os07g0531600, Os08g0131300
3. an acyl-CoA + a 2-lysophosphatidate => a phosphatidate + coenzyme A (EC 2.3.1.51; RXN-1623)
   enzyme: 1-acylglycerol-3-phosphate O-acyltransferase, encoded by Os01g0307562, Os01g0782500, Os09g0520200, Os11g0637800, Os05g0502200, Os05g0357800, Os10g0497100, Os04g0625200, Os11g0546300
4. CTP + a phosphatidate + H+ => a CDP-diacylglycerol + pyrophosphate (EC 2.7.7.41; CDPDIGLYSYN-RXN)
   enzyme: phosphatidate cytidylyltransferase, encoded by Os01g0758400, Os11g0549650, Os11g0549690, Os05g0295700, Os10g0327300
[phosphatidylglycerol biosynthesis II]
5. a CDP-diacylglycerol + sn-glycerol 3-phosphate => CMP + a phosphatidylglycerophosphate + H+ (EC 2.7.8.5; PHOSPHAGLYPSYN-RXN)
   enzyme: CDP-diacylglycerol--glycerol-3-phosphate 1-phosphatidyltransferase, encoded by Os03g0283600, Os01g0789100
6. a phosphatidylglycerophosphate + H2O => a phosphatidylglycerol + phosphate (EC 3.1.3.27; PGPPHOSPHA-RXN)
   enzyme: phosphatidylglycerophosphatase, encoded by Os06g0152000, Os10g0561900, Os05g0524200, Os01g0859400, Os01g0739200, Os12g0152800, Os01g0796500
[CDP-diacylglycerol biosynthesis II]
7. ACYL-ACP + sn-glycerol 3-phosphate => a 2-lysophosphatidate + ACP (EC 2.3.1.15; RXN-10462)
   no enzyme is linked to this step in the database
   follows step 1
8. a 2-lysophosphatidate + ACYL-ACP => a phosphatidate + ACP (EC 2.3.1.51; 1-ACYLGLYCEROL-3-P-ACYLTRANSFER-RXN)
   no enzyme is linked to this step in the database
[phosphatidylethanolamine biosynthesis II]
9. H+ + L-serine => ethanolamine + CO2 (EC 4.1.1; RXN-5641)
   no enzyme is linked to this step in the database
10. ethanolamine + ATP => H+ + O-phosphoethanolamine + ADP (EC 2.7.1.82; ETHANOLAMINE-KINASE-RXN)
   enzyme: ethanolamine kinase, encoded by Os09g0438400
11. H+ + O-phosphoethanolamine + CTP => CDP-ethanolamine + pyrophosphate (EC 2.7.7.14; 2.7.7.14-RXN)
   enzyme: ethanolamine-phosphate cytidylyltransferase, encoded by Os11g0123400, Os12g0121300, Os08g0224800, Os10g0387000
12. a 1,2-diacyl-sn-glycerol + CDP-ethanolamine => a phosphatidylethanolamine + CMP + H+ (EC 2.7.8.1; ETHANOLAMINEPHOSPHOTRANSFERASE-RXN)
   enzyme: ethanolaminephosphotransferase, encoded by Os06g0204400, Os02g0119800
[phosphatidylserine and phosphatidylethanolamine biosynthesis I]
13. a CDP-diacylglycerol + L-serine => CMP + a phosphatidylserine + H+ (EC 2.7.8.8; PHOSPHASERSYN-RXN)
   enzyme: CDP-diacylglycerol--serine O-phosphatidyltransferase, encoded by Os01g0683550, Os01g0118300, Os05g0554400
14. a phosphatidylserine + H+ => a phosphatidylethanolamine + CO2 (EC 4.1.1.65; PHOSPHASERDECARB-RXN)
   enzyme: phosphatidylserine decarboxylase, encoded by Os01g0959800, Os03g0101900
[phosphatidylcholine biosynthesis I]
15. choline + ATP => H+ + phosphocholine + ADP (EC 2.7.1.32; CHOLINE-KINASE-RXN)
   enzyme: choline kinase, encoded by Os01g0183000, Os05g0535400, Os01g0717000
16. H+ + phosphocholine + CTP => CDP-choline + pyrophosphate (EC 2.7.7.15; 2.7.7.15-RXN)
   enzyme: choline-phosphate cytidylyltransferase, encoded by Os08g0161800, Os10g0578900, Os02g0173500
17. a 1,2-diacyl-sn-glycerol + CDP-choline <=> a phosphatidylcholine + CMP + H+ (EC 2.7.8.2; RXN-5781)
   enzyme: diacylglycerol cholinephosphotransferase, encoded by Os06g0607100, Os06g0204400, Os02g0119800
[phosphatidylcholine biosynthesis II]
18. S-adenosyl-L-methionine + O-phosphoethanolamine => H+ + S-adenosyl-L-homocysteine + N-methylethanolamine phosphate (EC 2.1.1.103; 2.1.1.103-RXN)
   enzyme: phosphoethanolamine N-methyltransferase, encoded by Os06g0687450, Os05g0548900, Os05g0378800, Os10g0477100, Os01g0695100
19. S-adenosyl-L-methionine + N-methylethanolamine phosphate => H+ + N-dimethylethanolamine phosphate + S-adenosyl-L-homocysteine (EC 2.1.1.103; RXN-5642)
   no enzyme is linked to this step in the database
20. S-adenosyl-L-methionine + N-dimethylethanolamine phosphate => H+ + phosphocholine + S-adenosyl-L-homocysteine (EC 2.1.1.103; RXN-5643)
   no enzyme is linked to this step in the database
[phosphatidylcholine biosynthesis III]
21. H+ + N-methylethanolamine phosphate + CTP => CDP-N-methylethanolamine + pyrophosphate (EC 2.7.7.57; 2.7.7.57-RXN)
   no enzyme is linked to this step in the database
   follows step 18
22. CDP-N-methylethanolamine + a 1,2-diacyl-sn-glycerol => a phosphatidyl-N-methylethanolamine + CMP + H+ (EC 2.7.8; RXN4FS-1)
   no enzyme is linked to this step in the database
23. S-adenosyl-L-methionine + a phosphatidyl-N-methylethanolamine => a phosphatidyl-N-dimethylethanolamine + H+ + S-adenosyl-L-homocysteine (EC 2.1.1.71; 2.1.1.71-RXN)
   enzyme: phosphatidyl-N-methylethanolamine N-methyltransferase, encoded by Os02g0612100
24. S-adenosyl-L-methionine + a phosphatidyl-N-dimethylethanolamine => a phosphatidylcholine + S-adenosyl-L-homocysteine + H+ (EC 2.1.1.71; RXN4FS-2)
   no enzyme is linked to this step in the database
[phosphatidylcholine biosynthesis IV]
25. H+ + N-dimethylethanolamine phosphate + CTP => CDP-N-dimethylethanolamine + pyrophosphate (EC 2.7.7; RXN4FS-3)
   no enzyme is linked to this step in the database
   follows step 19
26. CDP-N-dimethylethanolamine + a 1,2-diacyl-sn-glycerol => a phosphatidyl-N-dimethylethanolamine + CMP + H+ (EC 2.7.8; RXN4FS-4)
   no enzyme is linked to this step in the database
27. a phosphatidylethanolamine + L-serine <=> a phosphatidylserine + ethanolamine (EC 2.7.8.29; RXN-1382)
   no enzyme is linked to this step in the database
28. a CDP-diacylglycerol + myo-inositol => a 1-phosphatidyl-1D-myo-inositol + CMP + H+ (EC 2.7.8.11; 2.7.8.11-RXN)
   enzyme: CDP-diacylglycerol--inositol 3-phosphatidyltransferase, encoded by Os06g0492000, Os02g0123600

Genes (68): Os01g0855000, Os11g0679700, Os01g0299300, Os05g0448300, Os05g0280500, Os03g0832800, Os10g0413400, Os03g0166600, Os05g0457800, Os01g0329000, Os03g0735900, Os12g0563000, Os03g0182600, Os11g0278300, Os10g0577900, Os01g0631400, Os07g0531600, Os08g0131300, Os01g0307562, Os01g0782500, Os09g0520200, Os11g0637800, Os05g0502200, Os05g0357800, Os10g0497100, Os04g0625200, Os11g0546300, Os01g0758400, Os11g0549650, Os11g0549690, Os05g0295700, Os10g0327300, Os03g0283600, Os01g0789100, Os06g0152000, Os10g0561900, Os05g0524200, Os01g0859400, Os01g0739200, Os12g0152800, Os01g0796500, Os09g0438400, Os11g0123400, Os12g0121300, Os08g0224800, Os10g0387000, Os06g0204400, Os02g0119800, Os01g0683550, Os01g0118300, Os05g0554400, Os01g0959800, Os03g0101900, Os01g0183000, Os05g0535400, Os01g0717000, Os08g0161800, Os10g0578900, Os02g0173500, Os06g0607100, Os06g0687450, Os05g0548900, Os05g0378800, Os10g0477100, Os01g0695100, Os02g0612100, Os06g0492000, Os02g0123600

Identifier: PHOSLIPSYN2-PWY
Pathway class: Phospholipid Biosynthesis
Sub-pathways: phosphatidylglycerol biosynthesis II; phosphatidylglycerol biosynthesis I; phosphatidylethanolamine biosynthesis II; phosphatidylserine and phosphatidylethanolamine biosynthesis I; phosphatidylcholine biosynthesis I; phosphatidylcholine biosynthesis II; phosphatidylcholine biosynthesis III; phosphatidylcholine biosynthesis IV; CDP-diacylglycerol biosynthesis I; CDP-diacylglycerol biosynthesis II
